Organism: Chenopodium quinoa
Source: MapMan bin assignment (MapMan store resource 546)

Component OST1 (4):
aur62024108-ra aur62037764-ra aur62018243-ra aur62035156-ra

Component OST2 (1):
aur62036328-ra

Component OST3/6 (2):
aur62012654-ra, aur62021999-ra

Component DGL1 (4):
aur62003200-ra, aur62008017-ra, aur62011357-ra, aur62016705-ra

Component HAP6 (3):
aur62043414-ra, aur62013766-ra, aur62023389-ra

Component STT3 (4):
aur62040769-ra aur62021433-ra aur62033026-ra aur62010922-ra

MapMan bin: Protein modification > glycosylation > N-linked glycosylation > oligosaccharyl transferase (OST) complex
Identifier: 18.1.1.5
Parent bin: Protein modification > glycosylation > N-linked glycosylation
Child terms with annotated genes: Protein modification > glycosylation > N-linked glycosylation > oligosaccharyl transferase (OST) complex > component OST1 (4); Protein modification > glycosylation > N-linked glycosylation > oligosaccharyl transferase (OST) complex > component OST2 (1); Protein modification > glycosylation > N-linked glycosylation > oligosaccharyl transferase (OST) complex > component OST3/6 (2); Protein modification > glycosylation > N-linked glycosylation > oligosaccharyl transferase (OST) complex > component DGL1 (4); Protein modification > glycosylation > N-linked glycosylation > oligosaccharyl transferase (OST) complex > component HAP6 (3); Protein modification > glycosylation > N-linked glycosylation > oligosaccharyl transferase (OST) complex > component STT3 (4)
